# Pyruvate metabolism - Oxynema acuminatum
KEGG pathway oac00620
Organism: Oxynema acuminatum (Prokaryotes > Bacteria > Cyanobacteriota > Oxynema)
Projected from a reference pathway through KEGG orthologs, so not all of it need apply to this organism.
Class: Metabolism > Carbohydrate metabolism

Pyruvate oxidation, pyruvate => acetyl-CoA (module M00307, complete in this genome):
(1) Pyruvate + Thiamin diphosphate => 2-(alpha-Hydroxyethyl)thiamine diphosphate. Pyruvate + Thiamin diphosphate <=> 2-(alpha-Hydroxyethyl)thiamine diphosphate + CO2 (R00014, EC 1.2.4.1). Catalysed by pyruvate dehydrogenase E1 component subunit alpha: Oscil6304_0884; pyruvate dehydrogenase E1 component subunit beta: Oscil6304_2019.
(2) 2-(alpha-Hydroxyethyl)thiamine diphosphate + Enzyme N6-(lipoyl)lysine <=> [Dihydrolipoyllysine-residue acetyltransferase] S-acetyldihydrolipoyllysine + Thiamin diphosphate (R03270, EC 1.2.4.1). Catalysed by pyruvate dehydrogenase E1 component subunit alpha: Oscil6304_0884; pyruvate dehydrogenase E1 component subunit beta: Oscil6304_2019.
(3) [Dihydrolipoyllysine-residue acetyltransferase] S-acetyldihydrolipoyllysine <=> Acetyl-CoA + Enzyme N6-(dihydrolipoyl)lysine. Acetyl-CoA + Enzyme N6-(dihydrolipoyl)lysine <=> CoA + [Dihydrolipoyllysine-residue acetyltransferase] S-acetyldihydrolipoyllysine (R02569, EC 2.3.1.12). Catalysed by pyruvate dehydrogenase E2 component (dihydrolipoyllysine-residue acetyltransferase): Oscil6304_0035.
- Alternative to steps 1-3: Pyruvate => Acetyl-CoA. Pyruvate + CoA + NAD+ <=> Acetyl-CoA + CO2 + NADH + H+ (R00209, EC 1.2.1.104). Catalysed by pyruvate dehydrogenase E1 component subunit alpha: Oscil6304_0884; pyruvate dehydrogenase E1 component subunit beta: Oscil6304_2019; dihydrolipoyl dehydrogenase: Oscil6304_1602; pyruvate dehydrogenase E2 component (dihydrolipoyllysine-residue acetyltransferase): Oscil6304_0035. Alternatively: 2 Reduced ferredoxin + Acetyl-CoA + CO2 + 2 H+ <=> 2 Oxidized ferredoxin + Pyruvate + CoA (R01196, EC 1.2.7.1). Catalysed by pyruvate-ferredoxin/flavodoxin oxidoreductase: Oscil6304_5923. Alternatively: Pyruvate + CoA + Oxidized flavodoxin <=> Acetyl-CoA + CO2 + Reduced flavodoxin (R10866, EC 1.2.8.1). Catalysed by pyruvate-ferredoxin/flavodoxin oxidoreductase: Oscil6304_5923.
(4) Enzyme N6-(dihydrolipoyl)lysine <=> Enzyme N6-(lipoyl)lysine. Enzyme N6-(dihydrolipoyl)lysine + NAD+ <=> Enzyme N6-(lipoyl)lysine + NADH + H+ (R07618, EC 1.8.1.4). Catalysed by dihydrolipoyl dehydrogenase: Oscil6304_1602.

CAM (Crassulacean acid metabolism), dark (module M00168, complete in this genome):
(1) Phosphoenolpyruvate + CO2 => Oxaloacetate. Orthophosphate + Oxaloacetate <=> H2O + Phosphoenolpyruvate + CO2 (R00345, EC 4.1.1.31). Catalysed by phosphoenolpyruvate carboxylase: Oscil6304_4786.
(2) Oxaloacetate <=> (S)-Malate. (S)-Malate + NAD+ <=> Oxaloacetate + NADH + H+ (R00342, EC 1.1.1.37). Catalysed by malate dehydrogenase: Oscil6304_5304.

Further reactions:
- Acetyl phosphate <=> Acetate. ATP + Acetate <=> ADP + Acetyl phosphate (R00315, EC 2.7.2.1). Catalysed by acetate kinase: Oscil6304_5660.
- Pyruvate <=> Phosphoenolpyruvate. ATP + Pyruvate + H2O <=> AMP + Phosphoenolpyruvate + Orthophosphate (R00199, EC 2.7.9.2). Catalysed by pyruvate, water dikinase: Oscil6304_1994, Oscil6304_3193, Oscil6304_5867.
- Phosphoenolpyruvate => Pyruvate. ATP + Pyruvate <=> ADP + Phosphoenolpyruvate (R00200, EC 2.7.1.40). Catalysed by pyruvate kinase: Oscil6304_1525, Oscil6304_1570, Oscil6304_4086.
- Acetyl phosphate => Acetate. Acetyl phosphate + H2O <=> Acetate + Orthophosphate (R00317, EC 3.6.1.7). Catalysed by acylphosphatase: Oscil6304_5424.
- Acetyl-CoA + Formate <=> Pyruvate. Acetyl-CoA + Formate <=> CoA + Pyruvate (R00212, EC 2.3.1.54). Catalysed by formate C-acetyltransferase: Oscil6304_5338.
- Acetate <=> Acetyl adenylate. ATP + Acetate <=> Diphosphate + Acetyl adenylate (R00316, EC 6.2.1.1). Catalysed by acetyl-CoA synthetase: Oscil6304_2513.
- Acetyl adenylate <=> Acetyl-CoA. Acetyl adenylate + CoA <=> AMP + Acetyl-CoA (R00236, EC 6.2.1.1). Catalysed by acetyl-CoA synthetase: Oscil6304_2513.
- (S)-Malate <=> Pyruvate. (S)-Malate + NAD+ <=> Pyruvate + CO2 + NADH + H+ (R00214, EC 1.1.1.38). Catalysed by malate dehydrogenase (oxaloacetate-decarboxylating): Oscil6304_0260.
- Acetyl-CoA => Malonyl-CoA. ATP + Acetyl-CoA + HCO3- <=> ADP + Orthophosphate + Malonyl-CoA (R00742, EC 6.4.1.2). Catalysed by acetyl-CoA carboxylase, biotin carboxylase subunit: Oscil6304_0004; acetyl-CoA carboxylase carboxyl transferase subunit alpha: Oscil6304_2072; acetyl-CoA carboxylase carboxyl transferase subunit beta: Oscil6304_2842; acetyl-CoA carboxylase biotin carboxyl carrier protein: Oscil6304_0608.
- Acetyl-CoA => alpha-Isopropylmalate. alpha-Isopropylmalate + CoA <=> Acetyl-CoA + 3-Methyl-2-oxobutanoic acid + H2O (R01213, EC 2.3.3.13). Catalysed by 2-isopropylmalate synthase: Oscil6304_0769, Oscil6304_3636.
- Oxaloacetate <=> Phosphoenolpyruvate. ATP + Oxaloacetate <=> ADP + Phosphoenolpyruvate + CO2 (R00341, EC 4.1.1.49). Catalysed by phosphoenolpyruvate carboxykinase (ATP): Oscil6304_5335.
- Phosphoenolpyruvate => Pyruvate. Nucleoside triphosphate + Pyruvate <=> NDP + Phosphoenolpyruvate (R02320, EC 2.7.1.40). Catalysed by pyruvate kinase: Oscil6304_1525, Oscil6304_1570, Oscil6304_4086.
- (S)-Lactate <=> Pyruvate. (S)-Lactate + NAD+ <=> Pyruvate + NADH + H+ (R00703, EC 1.1.1.27). Catalysed by L-lactate dehydrogenase: Oscil6304_5299.
- Acetaldehyde <=> Acetyl-CoA. Acetaldehyde + CoA + NAD+ <=> Acetyl-CoA + NADH + H+ (R00228, EC 1.2.1.10). Catalysed by acetaldehyde dehydrogenase / alcohol dehydrogenase: Oscil6304_2900.
- Acetaldehyde <=> Acetate. Acetaldehyde + NAD+ + H2O <=> Acetate + NADH + H+ (R00710, EC 1.2.1.3). Catalysed by aldehyde dehydrogenase (NAD+): Oscil6304_3674.
- Ethanol <=> Acetaldehyde. Ethanol + NAD+ <=> Acetaldehyde + NADH + H+ (R00754, EC 1.1.1.1). Catalysed by S-(hydroxymethyl)glutathione dehydrogenase / alcohol dehydrogenase: Oscil6304_0594; acetaldehyde dehydrogenase / alcohol dehydrogenase: Oscil6304_2900.
- (R)-S-Lactoylglutathione => (R)-Lactate. (R)-S-Lactoylglutathione + H2O <=> Glutathione + (R)-Lactate (R01736, EC 3.1.2.6). Catalysed by hydroxyacylglutathione hydrolase: Oscil6304_1950.
- (R)-S-Lactoylglutathione <=> Methylglyoxal. (R)-S-Lactoylglutathione <=> Glutathione + Methylglyoxal (R02530, EC 4.4.1.5). Catalysed by lactoylglutathione lyase: Oscil6304_0801.

Modules complete in this genome:
- CAM (Crassulacean acid metabolism), dark (M00168)
- Pyruvate oxidation, pyruvate => acetyl-CoA (M00307)
